Pathway: Biosynthesis of siderophore group nonribosomal peptides - Pseudomonas asiatica
KEGG pathway pasi01053
Organism: Pseudomonas asiatica (Prokaryotes > Bacteria > other Gammaproteobacteria > Pseudomonas)
Projected from a reference pathway through KEGG orthologs, so not all of it need apply to this organism.
Only part of this genome's gene assignments is listed here.
Class: Metabolism > Metabolism of terpenoids and polyketides

Reactions
* 2,3-Dihydroxybenzoate => Enterochelin. 6 ATP + 3 2,3-Dihydroxybenzoate + 3 L-Serine <=> Enterochelin + 6 AMP + 6 Diphosphate (R07644, EC 6.3.2.14). Catalysed by enterobactin synthetase component D / holo-[acyl-carrier protein] synthase: LG197_27360.
